Organism: Conyzicola lurida. Proteins placed by automatic annotation (unreviewed entries).

Other members. Genes: HD599_000776 (A0A841ALE7)

Pathway: glycosylphosphatidylinositol-anchor biosynthesis (glycolipid biosynthesis) in Conyzicola lurida.
